# Starch and sucrose metabolism - Acidianus manzaensis
KEGG pathway aman00500
Organism: Acidianus manzaensis (Prokaryotes > Archaea > Thermoproteota > Acidianus)
The steps and any description are KEGG's general ones. This genome's genes are matched to them by orthology.
Class: Metabolism > Carbohydrate metabolism

Trehalose biosynthesis, D-glucose-1P => trehalose (module M00565, partly present)
1. D-Glucose 1-phosphate => ADP-glucose. Reaction R00948. No gene is listed for this step.
2. ADP-glucose => Amylose. ADP-glucose + Amylose <=> ADP + Amylose (R02421, EC 2.4.1.21). Catalysed by starch synthase: B6F84_02760.
3. Amylose => Starch. Reaction R02110. No gene is listed for this step.
4. Starch => Maltodextrin. Starch + n H2O <=> (n+1) Maltodextrin (R11261, EC 3.2.1.68). Catalysed by isoamylase: B6F84_09240.
5. Maltodextrin <=> 1-alpha-D-[(1->4)-alpha-D-Glucosyl](n-1)-alpha-D-glucopyranoside (R01824, EC 5.4.99.15). Catalysed by (1->4)-alpha-D-glucan 1-alpha-D-glucosylmutase: B6F84_09235.
6. 1-alpha-D-[(1->4)-alpha-D-Glucosyl](n-1)-alpha-D-glucopyranoside => alpha,alpha-Trehalose. 1-alpha-D-[(1->4)-alpha-D-Glucosyl](n-1)-alpha-D-glucopyranoside + H2O <=> alpha,alpha-Trehalose + Maltodextrin (R11256, EC 3.2.1.141). Catalysed by maltooligosyltrehalose trehalohydrolase: B6F84_09245.

Further reactions
  D-Glucose 1-phosphate => UDP-glucose. UTP + D-Glucose 1-phosphate <=> Diphosphate + UDP-glucose (R00289, EC 2.7.7.9). Catalysed by UTP--glucose-1-phosphate uridylyltransferase: B6F84_00405.
  D-Glucose + ADP-glucose => alpha,alpha-Trehalose. ADP-glucose + D-Glucose <=> alpha,alpha-Trehalose + ADP (R08946, EC 2.4.1.245). Catalysed by trehalose synthase: B6F84_02180.
  alpha,alpha-Trehalose => D-Glucose. alpha,alpha-Trehalose + H2O <=> 2 D-Glucose (R00010, EC 3.2.1.28). Catalysed by alpha,alpha-trehalase: B6F84_03560.
  D-Glucose + UDP-glucose => alpha,alpha-Trehalose. UDP-glucose + D-Glucose <=> alpha,alpha-Trehalose + UDP (R11306, EC 2.4.1.245). Catalysed by trehalose synthase: B6F84_02180.
  Starch => D-Glucose. Starch + H2O <=> D-Glucose + Starch (R01790, EC 3.2.1.3). Catalysed by glucoamylase: B6F84_08550, B6F84_12075.
  Starch <=> Dextrin + Maltose (R02112, EC 3.2.1.1). Catalysed by alpha-amylase: B6F84_02755.
  Maltose => D-Glucose. Maltose + H2O <=> 2 D-Glucose (R00028, EC 3.2.1.20). Catalysed by alpha-glucosidase: B6F84_05110.
  Dextrin => D-Glucose. Dextrin + H2O <=> D-Glucose + Dextrin (R01791, EC 3.2.1.3). Catalysed by glucoamylase: B6F84_08550, B6F84_12075.
  Maltodextrin => Maltose. Maltodextrin + H2O <=> Maltose (R11262, EC 3.2.1.1). Catalysed by alpha-amylase: B6F84_02755.
  Sucrose => D-Glucose + D-Fructose. Sucrose + H2O <=> D-Fructose + D-Glucose (R00801, EC 3.2.1.20). Catalysed by alpha-glucosidase: B6F84_05110.
